Organism: Erigeron canadensis
Source: MapMan bin assignment (PLAZA 5.0)

Genes assigned to this bin (3):
- ECA247G0402
- ECA238G3540
- ECA240G2234

MapMan bin: Coenzyme metabolism > tetrapyrrol biosynthesis > heme biosynthesis and modification > ferrochelatase
Identifier: 7.12.5.1
Parent bin: Coenzyme metabolism > tetrapyrrol biosynthesis > heme biosynthesis and modification
